Methionine Metabolism in Paenibacillus apiarius NRRL B 23460
Subsystem of EMBL GEMs Paenibacillus apiarius NRRL B 23460, a genome-scale metabolic model of Paenibacillus apiarius NRRL B 23460. It holds 17 reactions and 12 genes.
The model file names no subsystems; reactions are grouped by the subsystem or pathway that their identifiers have in BiGG, VMH, KEGG or MetaCyc, so a group may be only a fragment of its pathway.

1. Adenosylhomocysteinase, EC 3.3.1.1
   S-Adenosyl-L-homocysteine + H2O ⇌ Adenosine + L-Homocysteine  (cytosol)
   Genes: WP_087432622.1

2. Methionine synthase, EC 2.1.1.13
   5-Methyltetrahydrofolate + L-Homocysteine → H+ + L-Methionine + 5,6,7,8-Tetrahydrofolate  (cytosol)
   Genes: WP_087432943.1 or WP_087435517.1

3. Methionine adenosyltransferase, EC 2.5.1.6
   ATP + H2O + L-Methionine → S-Adenosyl-L-methionine + Phosphate + Diphosphate  (cytosol)
   Genes: WP_087433988.1

4. Methionine g lyase, EC 4.4.1.11
   H2O + L-Methionine → 2-Oxobutanoate + Ammonium + Methanethiol  (cytosol)
   Genes: JSQ80_RS16100 [WP_087435035_1]

5. METS, EC 2.1.1.13
   5-Methyltetrahydrofolate + L-Homocysteine → L-Methionine + 5,6,7,8-Tetrahydrofolate  (cytosol)
   Genes: WP_087435517.1

6. S-adenosylhomocysteine nucleosidase, EC 3.2.2.9
   S-Adenosyl-L-homocysteine + H2O → Adenine + S-Ribosyl-L-homocysteine  (cytosol)
   Genes: WP_087432696.1

7. 1 2 dihydroxy 3 keto 5 methylthiopentene dioxygenase  2 keto 4 methylthiobutyrate
   O2 + 1 2 dihydroxy 3 keto 5 methylthiopentene → Formate + 2-keto-4-methylthiobutyrate  (cytosol)
   Genes: WP_087435516.1

8. Homoserine O trans acetylase, EC 2.3.1.31
   Acetyl-CoA + L-Homoserine ⇌ Coenzyme A + O Acetyl L homoserine  (cytosol)
   Genes: WP_087433433.1 or WP_087436067.1

9. O acetylhomoserine  thiol  lyase, EC 2.5.1.49
   Hydrogen sulfide + O Acetyl L homoserine → Acetate + H+ + L-Homocysteine  (cytosol)
   Genes: WP_087433434.1 or WP_087436067.1

10. Metb1, EC 2.5.1.48
   L-Cysteine + O Acetyl L homoserine → Acetate + L-Cystathionine + H+  (cytosol)
   Genes: WP_087433434.1 or JSQ80_RS16100 [WP_087435035_1]

11. Cystathionine g lyase, EC 4.4.1.1
   L-Cystathionine + H2O → 2-Oxobutanoate + L-Cysteine + Ammonium  (cytosol)
   Genes: WP_087433434.1

12. O-succinylhomoserine lyase (L-cysteine), EC 2.5.1.48
   L-Cysteine + O-Succinyl-L-homoserine → L-Cystathionine + H+ + Succinate  (cytosol)
   Genes: WP_087433434.1 or JSQ80_RS16100 [WP_087435035_1]

13. Cystathionine b-lyase, EC 4.4.1.8
   L-Cystathionine + H2O → L-Homocysteine + Ammonium + Pyruvate  (cytosol)
   Genes: WP_087433434.1 or WP_087433435.1 or WP_087433817.1

14. Homoserine O-succinyltransferase, EC 2.3.1.46
   L-Homoserine + Succinyl-CoA → Coenzyme A + O-Succinyl-L-homoserine  (cytosol)
   Genes: WP_087433433.1

15. O succinylhomoserine lyase  H2S, EC 2.5.1.-, 2.5.1.48
   Hydrogen sulfide + O-Succinyl-L-homoserine → L-Homocysteine + Succinate  (cytosol)
   Genes: WP_087433434.1

16. O-succinylhomoserine lyase (H2S), EC 2.5.1.48
   Hydrogen sulfide + O-Succinyl-L-homoserine → H+ + L-Homocysteine + Succinate  (cytosol)
   Genes: WP_087433434.1 or JSQ80_RS16100 [WP_087435035_1] or WP_087436067.1

17. O succinylhomoserine lyase  elimination   reversible, EC 4.2.99.9
   H2O + O-Succinyl-L-homoserine → 2-Oxobutanoate + H+ + Ammonium + Succinate  (cytosol)
   Genes: WP_087433434.1 or JSQ80_RS16100 [WP_087435035_1]

Genes: WP_087432622.1, WP_087432696.1, WP_087433434.1, WP_087436067.1, WP_087433435.1, WP_087433817.1, WP_087435516.1, WP_087433433.1, WP_087433988.1, JSQ80_RS16100, WP_087432943.1, WP_087435517.1